Pathway: DNA replication - Sorangium sp. So ce836
KEGG pathway sorg03030
Organism: Sorangium sp. So ce836 (Prokaryotes > Bacteria > Myxococcota > Sorangium)
Projected from a reference pathway through KEGG orthologs, so not all of it need apply to this organism.
Only part of this genome's gene assignments is listed here.
Class: Genetic Information Processing > Replication and repair

Genes
  ligA_1 (NQZ70_05759): DNA ligase (NAD+) [K01972; EC 6.5.1.2]
  dnaC (NQZ70_08295): replicative DNA helicase [K02314; EC 5.6.2.3]
  polA_2 (NQZ70_10134): DNA polymerase I [K02335; EC 2.7.7.7]
  dnaE (NQZ70_04700): DNA polymerase III subunit alpha [K02337; EC 2.7.7.7]
  dnaN (NQZ70_09664): DNA polymerase III subunit beta [K02338; EC 2.7.7.7]
